Exchange and demand reactions in Mycoplasma lipofaciens ATCC 35015
Subsystem of EMBL GEMs Mycoplasma lipofaciens ATCC 35015, a genome-scale metabolic model of Mycoplasma lipofaciens ATCC 35015. It holds 67 reactions.

Boundary reactions, extracellular space, both ways: H2O; H+; L-Leucine; Chloride; Acetaldehyde; N-Acetyl-D-glucosamine; Acetate; Phosphate; Riboflavin; Ammonium; L-Cysteine; D-Alanine; L-Glutamine; L-Threonine; L-Arginine; AMP; Cys-Gly; N-Acetyl-D-glucosamine(anhydrous)N-Acetylmuramic acid; Fe3+; L-Lysine; Ornithine; L-Ascorbate; L-Aspartate; L-Phenylalanine; Potassium; L-Proline; Cellobiose; Butyrate (n-C4:0); Benzoate; Calcium; L-Citrulline; Magnesium; Mn2+; Co2+; Zinc; Formate; CO2; Coenzyme A; Cu2+; O2; Deoxyadenosine; Ethanolamine; Fe2+; Folate; Glycerophosphoglycerol; Galactitol; D-Glyceraldehyde; Glycolate; Glycerol; Guanine; Hydrogen sulfide; L-Histidine; L-Isoleucine; Isethionate; L-Methionine; Undecaprenyl-diphospho-N-acetylmuramoyl-(N-acetylglucosamine)-L-ala-D-glu-meso-2,6-diaminopimeloyl-D-ala-D-ala; Nicotinate; NMN; Uridine; Putrescine; L-Tryptophan; L-Tyrosine; L-Valine; Alpha-D-Ribose 5-phosphate; D-Ribose; Thiamin; Thymidine.